DNA replication in Circinella minor

Class: Genetic information processing. Proteins placed by automatic annotation (unreviewed entries).

Member: ribonucleoside-diphosphate reductase (EC 1.17.4.1). Genes: INT45_007889 (A0A8H7S8E4), INT45_010517 (A0A8H7VIU3)
  a 2'-deoxyribonucleoside 5'-diphosphate + [thioredoxin]-disulfide + H2O = a ribonucleoside 5'-diphosphate + [thioredoxin]-dithiol [RHEA:23252]
